Lysine biosynthesis - Mammaliicoccus stepanovicii
KEGG pathway sste00300
Organism: Mammaliicoccus stepanovicii (Prokaryotes > Bacteria > Bacilli > Mammaliicoccus)
Genes are placed on KEGG's reference pathway by orthology. The organism may not use every step.
Class: Metabolism > Amino acid metabolism

Lysine biosynthesis, acetyl-DAP pathway, aspartate => lysine (module M00525, partly present)
1) L-Aspartate => 4-Phospho-L-aspartate. ATP + L-Aspartate <=> ADP + 4-Phospho-L-aspartate (R00480, EC 2.7.2.4). Catalysed by aspartate kinase: lysC (SAMEA4384403_1383), thrA (SAMEA4384403_1463).
2) 4-Phospho-L-aspartate => L-Aspartate 4-semialdehyde. L-Aspartate 4-semialdehyde + Orthophosphate + NADP+ <=> 4-Phospho-L-aspartate + NADPH + H+ (R02291, EC 1.2.1.11). Catalysed by aspartate-semialdehyde dehydrogenase: asd (SAMEA4384403_1382).
3) L-Aspartate 4-semialdehyde => (2S,4S)-4-Hydroxy-2,3,4,5-tetrahydrodipicolinate. L-Aspartate 4-semialdehyde + Pyruvate <=> (2S,4S)-4-Hydroxy-2,3,4,5-tetrahydrodipicolinate + H2O (R10147, EC 4.3.3.7). Catalysed by 4-hydroxy-tetrahydrodipicolinate synthase: dapA (SAMEA4384403_1381).
4) (2S,4S)-4-Hydroxy-2,3,4,5-tetrahydrodipicolinate => 2,3,4,5-Tetrahydrodipicolinate. 2,3,4,5-Tetrahydrodipicolinate + NAD+ + H2O <=> (2S,4S)-4-Hydroxy-2,3,4,5-tetrahydrodipicolinate + NADH + H+ (R04198, EC 1.17.1.8). Catalysed by 4-hydroxy-tetrahydrodipicolinate reductase: dapB (SAMEA4384403_1380). Alternatively: 2,3,4,5-Tetrahydrodipicolinate + NADP+ + H2O <=> (2S,4S)-4-Hydroxy-2,3,4,5-tetrahydrodipicolinate + NADPH + H+ (R04199, EC 1.17.1.8). Catalysed by 4-hydroxy-tetrahydrodipicolinate reductase: dapB.
5) 2,3,4,5-Tetrahydrodipicolinate => N-Acetyl-L-2-amino-6-oxopimelate. 2,3,4,5-Tetrahydrodipicolinate + Acetyl-CoA + H2O <=> N-Acetyl-L-2-amino-6-oxopimelate + CoA (R04364, EC 2.3.1.89). Catalysed by tetrahydrodipicolinate N-acetyltransferase: dapD (SAMEA4384403_1379).
6) N-Acetyl-L-2-amino-6-oxopimelate => N6-Acetyl-LL-2,6-diaminoheptanedioate. N6-Acetyl-LL-2,6-diaminoheptanedioate + 2-Oxoglutarate <=> N-Acetyl-L-2-amino-6-oxopimelate + L-Glutamate (R04467, EC 2.6.1.-). Catalysed by aminotransferase: patA (SAMEA4384403_1815).
7) N6-Acetyl-LL-2,6-diaminoheptanedioate <=> LL-2,6-Diaminoheptanedioate. Reaction R02733. No gene is listed for this step.
8) LL-2,6-Diaminoheptanedioate <=> meso-2,6-Diaminoheptanedioate. Reaction R02735. No gene is listed for this step.
9) meso-2,6-Diaminoheptanedioate => L-Lysine. meso-2,6-Diaminoheptanedioate <=> L-Lysine + CO2 (R00451, EC 4.1.1.20). Catalysed by diaminopimelate decarboxylase: lysA_2 (SAMEA4384403_1376).

Further reactions
  N-Succinyl-LL-2,6-diaminoheptanedioate => LL-2,6-Diaminoheptanedioate. N-Succinyl-LL-2,6-diaminoheptanedioate + H2O <=> Succinate + LL-2,6-Diaminoheptanedioate (R02734, EC 3.5.1.18). Catalysed by succinyl-diaminopimelate desuccinylase: SAMEA4384403_0986.
  UDP-N-acetylmuramoyl-L-alanyl-gamma-D-glutamyl-meso-2,6-diaminopimelate => UDP-N-acetylmuramoyl-L-alanyl-D-glutamyl-6-carboxy-L-lysyl-D-alanyl-D-alanine. ATP + UDP-N-acetylmuramoyl-L-alanyl-gamma-D-glutamyl-meso-2,6-diaminopimelate + D-Alanyl-D-alanine <=> ADP + Orthophosphate + UDP-N-acetylmuramoyl-L-alanyl-D-glutamyl-6-carboxy-L-lysyl-D-alanyl-D-alanine (R04617, EC 6.3.2.10). Catalysed by UDP-N-acetylmuramoyl-tripeptide--D-alanyl-D-alanine ligase: murF (SAMEA4384403_0673).
  L-Homoserine <=> L-Aspartate 4-semialdehyde. L-Homoserine + NAD+ <=> L-Aspartate 4-semialdehyde + NADH + H+ (R01773, EC 1.1.1.3). Catalysed by homoserine dehydrogenase: hom (SAMEA4384403_1462).
  L-Homoserine <=> L-Aspartate 4-semialdehyde. L-Homoserine + NADP+ <=> L-Aspartate 4-semialdehyde + NADPH + H+ (R01775, EC 1.1.1.3). Catalysed by homoserine dehydrogenase: hom.
